D-ribose degradation in Solobacterium moorei F0204

Class: Carbohydrate metabolism. Proteins placed by automatic annotation (unreviewed entries).

Sub-pathway: D-ribose 5-phosphate from beta-D-ribopyranose
Step 2 of 2: ribokinase (EC 2.7.1.15). Genes: rbsK (HMPREF9430_00663, E7MMC4)
  D-ribose + ATP = D-ribose 5-phosphate + ADP + H(+) [RHEA:13697]
